Acetyl-CoA biosynthesis in Streptomyces chartreusis

Class: Metabolic intermediate biosynthesis. Proteins placed by automatic annotation (unreviewed entries).

Sub-pathway: acetyl-CoA from acetate
Step 1 of 2: acetate kinase (EC 2.7.2.1). Genes: ackA (HUT05_15770, A0A7H8T9S9)
  acetate + ATP = acetyl phosphate + ADP [RHEA:11352]
Step 2 of 2: phosphate acetyltransferase (EC 2.3.1.8). Genes: pta (HUT05_15765, A0A7H8T5A5)
  acetyl-CoA + phosphate = acetyl phosphate + CoA [RHEA:19521]
